One subsystem of AGORA2 Paeniclostridium sordellii E204, a genome-scale metabolic model of Paeniclostridium sordellii E204, version 2.01: 15 reactions and 1 gene.
Reactions are grouped by the subsystem they have in other AGORA2 strains.

- chorismate → 4-hydroxybenzoate + Pyruvate in the cytoplasm. Chorismate pyruvate lyase (EC 4.1.3.40), no gene assigned.
- 4-hydroxybenzoate + all-trans-Octaprenyl diphosphate → 3-Octaprenyl-4-hydroxybenzoate + Diphosphate in the cytoplasm. Hydroxybenzoate octaprenyltransferase (EC 2.5.1.39), no gene assigned.
- 3-Octaprenyl-4-hydroxybenzoate + H+ → 2-Octaprenylphenol + CO2 in the cytoplasm. Octaprenyl-hydroxybenzoate decarboxylase (EC 4.1.1.-), no gene assigned.
- 2-Octaprenylphenol + 2 ATP + 3 H2O + NAD+ → 2-Octaprenyl-6-hydroxyphenol + 2 ADP + 3 H+ + NADH + 2 phosphate in the cytoplasm. 2-Octaprenylphenol hydroxylase (anaerobic), no gene assigned.
- 2-Octaprenyl-6-hydroxyphenol + S-Adenosyl-L-methionine → 2-Octaprenyl-6-methoxyphenol + S-Adenosyl-L-homocysteine + H+ in the cytoplasm. 2-octaprenyl-6-hydroxyphenol methylase (EC 2.1.1.222, 2.1.1.64), no gene assigned.
- 2-Octaprenyl-6-methoxyphenol + 2 ATP + 3 H2O + NAD+ → 2-Octaprenyl-6-methoxy-1,4-benzoquinol + 2 ADP + 3 H+ + NADH + 2 phosphate in the cytoplasm. 2-octaprenyl-6-methoxyphenol hydroxylase (anaerobic) (EC 1.14.13.-), no gene assigned.
- 2-Octaprenyl-6-methoxy-1,4-benzoquinol + S-Adenosyl-L-methionine → 2-Octaprenyl-3-methyl-6-methoxy- 1,4-benzoquinol + S-Adenosyl-L-homocysteine + H+ in the cytoplasm. 2-Octaprenyl-6-methoxy-benzoquinol methylase (EC 2.1.1.201), no gene assigned.
- 2-Octaprenyl-3-methyl-6-methoxy- 1,4-benzoquinol + 2 ATP + 3 H2O + NAD+ → 2-Octaprenyl-3-methyl-5-hydroxy-6-methoxy-1,4-benzoquinol + 2 ADP + 3 H+ + NADH + 2 phosphate in the cytoplasm. 2-Octaprenyl-3-methyl-6-methoxy-1,4-benzoquinol hydroxylase (anaerobic) (EC 1.14.13.-), no gene assigned.
- 2-Octaprenyl-3-methyl-5-hydroxy-6-methoxy-1,4-benzoquinol + S-Adenosyl-L-methionine → S-Adenosyl-L-homocysteine + H+ + Ubiquinol-8 in the cytoplasm. 3-Dimethylubiquinonol 3-methyltransferase (EC 2.1.1.64), no gene assigned.
- S-Adenosyl-L-homocysteine + H+ + Menaquinone 7 → 2-Demethylmenaquinone 7 + S-Adenosyl-L-methionine in the cytoplasm. S-adenosylmethione:2-demthylmenaquinone methyltransferase (menaquinone 7), reversed (EC 2.1.1.163), no gene assigned.
- 2-Demethylmenaquinone 7 + CO2 + NADH + Diphosphate → 1,4-Dihydroxy-2-naphthoate + all-trans-Heptaprenyl diphosphate + NAD+ in the cytoplasm. 1,4-dihydroxy-2-naphthoate polyprenyltransferase (EC 2.5.1.74), no gene assigned.
- 1,4-Dihydroxy-2-naphthoate + H+ + all-trans-Octaprenyl diphosphate → 2-Demethylmenaquinol 8 + CO2 + Diphosphate in the cytoplasm. 1,4-dihydroxy-2-naphthoate octaprenyltransferase (EC 2.5.1.74), no gene assigned.
- 2-Demethylmenaquinol 8 + S-Adenosyl-L-methionine → S-Adenosyl-L-homocysteine + H+ + Menaquinol 8 in the cytoplasm. S-adenosylmethione:2-demthylmenaquinole methyltransferase (menaquinone 8) (EC 2.1.1.163), no gene assigned.
- S-Adenosyl-L-methionine + Demethylphylloquinone ⇌ S-Adenosyl-L-homocysteine + H+ + phylloquinone in the cytoplasm. 2-heptaprenyl-1,4-naphthoquinone methyltransferase (EC 2.1.1.163) (EC 2.1.1.-), encoded by Paeniclostridium_sordellii_E204__.RAST.CDS.1566.
- 2-Demethylmenaquinone 8 + S-Adenosyl-L-methionine → S-Adenosyl-L-homocysteine + H+ + Menaquinone 8 in the cytoplasm. S-adenosylmethione:2-demthylmenaquinone methyltransferase (menaquinone 8), encoded by Paeniclostridium_sordellii_E204__.RAST.CDS.1566.

Subsystem: Ubiquinone and other terpenoid-quinone biosynthesis